# Pag.B01G000856.8.v3.1
Organism: Populus alba x Populus glandulosa

Ligands in cell-cell communication lists:
- Pag.A02G000650.1.v3.1: listed by PlantPhoneDB; from orthologs
- Pag.A02G000653.1.v3.1: listed by PlantPhoneDB; from orthologs
- Pag.B09G001645.1.v3.1: listed by PlantPhoneDB; from orthologs
- Pag.B14G001416.1.v3.1: listed by PlantPhoneDB; from orthologs